Organism: Methylophaga muralis. Proteins placed by automatic annotation (unreviewed entries).

Sub-pathway: dUMP from dCTP (dUTP route)
Step 1 of 2: dCTP deaminase (EC 3.5.4.13). Genes: dcd (A9E74_00627, A0A1E3GWS0)
  dCTP + H2O + H(+) = dUTP + NH4(+) [RHEA:22680]
Step 2 of 2: dUTP diphosphatase (EC 3.6.1.23). Genes: dut (A9E74_02028, A0A1E3GQ83)
  dUTP + H2O = dUMP + diphosphate + H(+) [RHEA:10248]

Pathway: dUMP biosynthesis (pyrimidine metabolism) in Methylophaga muralis.
